Pathway: Insulin signaling pathway - Fulmarus glacialis (Northern fulmar)
KEGG pathway fga04910
Organism: Fulmarus glacialis (Northern fulmar) (Eukaryotes > Animals > Birds > other Neoaves)
The steps and any description are KEGG's general ones. This genome's genes are matched to them by orthology.
Class: Organismal Systems > Endocrine system

[Interactions and regulation (reference wiring, genes placed by orthology)]
* 104080689 [SORBS1] binds FLOT2.
* RAPGEF1 binds CBL/104080082 [CBLB].
* SOCS1/SOCS2/SOCS4 inhibits INSR by dephosphorylation.
* INSR activates 104080832 [SH2B], CBL/104080082 [CBLB], SHC3/SHC4 and IRS1/104081894 [IRS2] by phosphorylation.
* 104080832 [SH2B] activates and inhibits CBL/104080082 [CBLB].
* IRS1/104081894 [IRS2] activates GRB2 and PIK3CA group (PIK3CA, PIK3CB, PIK3CD, PIK3R1, PIK3R2, PIK3R3).
* PIK3CA group activates PRKCZ/PRKCI, PDPK1 and the complex of RPTOR + MTOR via Phosphatidylinositol-3,4,5-trisphosphate.
* PDPK1 activates AKT1/AKT2 and RPS6KB1 by phosphorylation.
* PDPK1 activates PRKCZ/PRKCI by phosphorylation.
* AKT1/AKT2 activates PDE3B and the complex of RPTOR + MTOR by phosphorylation.
* AKT1/AKT2 inhibits FOXO1 and TSC2 by phosphorylation.
* AKT1/AKT2 acts indirectly on PPP1CB group (PPP1CB, PPP1R3C, PPP1R3A, PPP1R3B, 104071568 [PPP1C], 104071441 [PPP1R3], 104083993 [PPP1R3]).
* FOXO1 dissociates from PPARGC1A.
* FOXO1 induces expression of G6PC2/104074953 [G6PC], FBP2/104078656 [FBP] and PCK1.
* PPP1CB group inhibits PHKG1 group (PHKG1, CALML4, PHKB, PHKA2, PHKA1, 104070762 [CALM], 104072075 [CALM], 104077660 [CALM]) by dephosphorylation.
* PPP1CB group activates GYS2 by dephosphorylation.
* GYS2 activates Starch.
* PHKG1 group activates PYGB by phosphorylation.
* PYGB inhibits Starch.
* PDE3B inhibits 3',5'-Cyclic AMP.
* 3',5'-Cyclic AMP activates PRKAR2B group (PRKAR2B, PRKAR1A, PRKAR2A, 104071103 [PKA], 104074221 [PRKAR]).
* The complex of RPTOR + MTOR activates RPS6KB1 by phosphorylation.
* The complex of RPTOR + MTOR inhibits EIF4EBP1 by phosphorylation.
* EIF4EBP1 inhibits EIF4E/EIF4E2.
* RPS6KB1 activates RPS6.
* GRB2 activates SOS1/SOS2.
* SOS1/SOS2 activates NRAS/104073353 [HRAS]/104071114 [KRAS].
* NRAS/104073353 [HRAS]/104071114 [KRAS] activates BRAF/RAF1.
* BRAF/RAF1 activates MAP2K1/MAP2K2 by phosphorylation.
* MAP2K1/MAP2K2 activates 104077072 [ERK] by phosphorylation.
* 104077072 [ERK] activates MKNK1 by phosphorylation.
* MKNK1 activates EIF4E/EIF4E2 by phosphorylation.
* SHC3/SHC4 activates GRB2.
* PTPN1 inhibits INSR and IRS1/104081894 [IRS2] by dephosphorylation.
* PRKAA2 group (PRKAA2, PRKAA1, PRKAB2, PRKAB1, PRKAG2) inhibits ACACA/ACACB by phosphorylation.
* INS activates INSR.
* MAPK8/MAPK9 inhibits IRS1/104081894 [IRS2] by phosphorylation.
* 104069132 [IKBKB] inhibits IRS1/104081894 [IRS2] by phosphorylation.
* PTPRF inhibits INSR and IRS1/104081894 [IRS2] by dephosphorylation.
* PTPRF acts indirectly on SHC3/SHC4.
* The complex of TSC2 + TSC1 inhibits RHEB.
* RHEB activates the complex of RPTOR + MTOR.

[Genes]
* INS (104083782): insulin [K04526]
* INSR (104083384): insulin receptor [K04527; EC 2.7.10.1]
* IRS1 (104073643): insulin receptor substrate 1 [K16172]
* 104081894: insulin receptor substrate 2-B-like [K07187]
* PIK3R1 (104071302): phosphatidylinositol 3-kinase regulatory subunit alpha isoform X1 [K02649]
* PIK3R2 (104072668): LOW QUALITY PROTEIN: phosphatidylinositol 3-kinase regulatory subunit beta [K02649]
* PIK3R3 (104083214): phosphatidylinositol 3-kinase regulatory subunit gamma [K02649]
* PIK3CA (104069747): phosphatidylinositol 4,5-bisphosphate 3-kinase catalytic subunit alpha isoform [K00922; EC 2.7.1.153]
* PIK3CB (104073008): phosphatidylinositol 4,5-bisphosphate 3-kinase catalytic subunit beta isoform [K00922; EC 2.7.1.153]
* PIK3CD (104083406): phosphatidylinositol 4,5-bisphosphate 3-kinase catalytic subunit delta isoform isoform X1 [K00922; EC 2.7.1.153]
* PDPK1 (104082750): 3-phosphoinositide-dependent protein kinase 1 [K06276; EC 2.7.11.1]
* AKT1 (104074501): RAC-alpha serine/threonine-protein kinase [K04456; EC 2.7.11.1]
* AKT2 (104084193): RAC-beta serine/threonine-protein kinase [K04456; EC 2.7.11.1]
* GYS2 (104073448): glycogen [starch] synthase, liver [K00693; EC 2.4.1.11]
* 104071568: LOW QUALITY PROTEIN: serine/threonine-protein phosphatase PP1-gamma catalytic subunit-like [K06269; EC 3.1.3.16]
* PPP1CB (104083411): serine/threonine-protein phosphatase PP1-beta catalytic subunit [K06269; EC 3.1.3.16]
* 104071441: protein phosphatase 1 regulatory subunit 3C-B-like [K07189]
* PPP1R3C (104078294): protein phosphatase 1 regulatory subunit 3C [K07189]
* PPP1R3A (104080626): protein phosphatase 1 regulatory subunit 3A [K07189]
* PPP1R3B (104083491): protein phosphatase 1 regulatory subunit 3B [K07189]
* 104083993: protein phosphatase 1 regulatory subunit 3D-like [K07189]
* PHKG1 (104079540): phosphorylase b kinase gamma catalytic chain, skeletal muscle/heart isoform isoform X1 [K00871; EC 2.7.11.19]
* PHKB (104072647): LOW QUALITY PROTEIN: phosphorylase b kinase regulatory subunit beta [K07190]
* PHKA2 (104075240): phosphorylase b kinase regulatory subunit alpha, liver isoform [K07190]
* PHKA1 (104084049): phosphorylase b kinase regulatory subunit alpha, skeletal muscle isoform [K07190]
* 104070762: calmodulin-alpha-like [K02183]
* 104072075: calmodulin [K02183]
* 104077660: calmodulin [K02183]
* CALML4 (104079147): calmodulin-like protein 4 [K02183]
* PYGB (104074132): glycogen phosphorylase, brain form [K00688; EC 2.4.1.1]
* PDE3B (104083212): cGMP-inhibited 3',5'-cyclic phosphodiesterase B [K13296; EC 3.1.4.17]
* 104071103: cAMP-dependent protein kinase catalytic subunit beta [K04345; EC 2.7.11.11]
* PRKAR2B (104072573): cAMP-dependent protein kinase type II-beta regulatory subunit [K04739]
* PRKAR1A (104072952): cAMP-dependent protein kinase type I-alpha regulatory subunit [K04739]
* 104074221: cAMP-dependent protein kinase type I-beta regulatory subunit [K04739]
* PRKAR2A (104082151): cAMP-dependent protein kinase type II-alpha regulatory subunit [K04739]
* PRKCZ (104069836): protein kinase C zeta type isoform X1 [K18952; EC 2.7.11.13]
* PRKCI (104069837): protein kinase C iota type [K06069; EC 2.7.11.13]
* FLOT2 (104073663): flotillin-2 isoform X1 [K07192]
* 104080832: LOW QUALITY PROTEIN: SH2B adapter protein 2-like [K07193]
* 104080689: sorbin and SH3 domain-containing protein 1-like [K06086]
* CBL (104076224): LOW QUALITY PROTEIN: E3 ubiquitin-protein ligase CBL [K04707; EC 2.3.2.27]
* 104080082: E3 ubiquitin-protein ligase CBL-B-like [K22517; EC 2.3.2.27]
* CRK (104072376): adapter molecule crk [K04438]
* CRKL (104079134): crk-like protein [K04438]
* RAPGEF1 (104080328): rap guanine nucleotide exchange factor 1 [K06277]
* EXOC7 (104076284): exocyst complex component 7 [K07195]
* ACACA (104082288): LOW QUALITY PROTEIN: acetyl-CoA carboxylase 1 [K11262; EC 6.4.1.2, 6.3.4.14, 2.1.3.15]
* ACACB (104076869): LOW QUALITY PROTEIN: acetyl-CoA carboxylase 2 [K01946; EC 6.4.1.2, 6.3.4.14, 2.1.3.15]
* FASN (104074865): fatty acid synthase [K00665; EC 2.3.1.85]
* 104075276: hexokinase-3-like [K00844; EC 2.7.1.1]
* HK1 (104076885): hexokinase-1 [K00844; EC 2.7.1.1]
* 104078584: LOW QUALITY PROTEIN: hexokinase-2-like [K00844; EC 2.7.1.1]
* HKDC1 (104083944): LOW QUALITY PROTEIN: putative hexokinase HKDC1 [K00844; EC 2.7.1.1]
* PRKAA2 (104069154): 5'-AMP-activated protein kinase catalytic subunit alpha-2 [K07198; EC 2.7.11.31]
* PRKAA1 (104073132): 5'-AMP-activated protein kinase catalytic subunit alpha-1 [K07198; EC 2.7.11.31]
* PRKAB2 (104075047): 5'-AMP-activated protein kinase subunit beta-2 isoform X1 [K07199]
* PRKAB1 (104079648): 5'-AMP-activated protein kinase subunit beta-1 isoform X1 [K07199]
* PRKAG2 (104076017): 5'-AMP-activated protein kinase subunit gamma-2 [K07200]
* FOXO1 (104079679): forkhead box protein O1 [K07201]
* PPARGC1A (104074845): peroxisome proliferator-activated receptor gamma coactivator 1-alpha [K07202]
* 104074953: LOW QUALITY PROTEIN: glucose-6-phosphatase-like [K01084; EC 3.1.3.9]
* G6PC2 (104079791): glucose-6-phosphatase 2 isoform X1 [K01084; EC 3.1.3.9]
* FBP2 (104078654): fructose-1,6-bisphosphatase isozyme 2 [K03841; EC 3.1.3.11]
* 104078656: fructose-1,6-bisphosphatase 1-like [K03841; EC 3.1.3.11]
* PCK1 (104078783): phosphoenolpyruvate carboxykinase, cytosolic [GTP] [K01596; EC 4.1.1.32]
* MTOR (104081862): serine/threonine-protein kinase mTOR [K07203; EC 2.7.11.1]
* RPTOR (104077238): LOW QUALITY PROTEIN: regulatory-associated protein of mTOR [K07204]
* RPS6KB1 (104070316): ribosomal protein S6 kinase beta-1 [K04688; EC 2.7.11.1]
* RPS6 (104072822): 40S ribosomal protein S6 [K02991]
* EIF4EBP1 (104083612): eukaryotic translation initiation factor 4E-binding protein 1 [K07205]
* EIF4E (104073156): eukaryotic translation initiation factor 4E [K03259]
* EIF4E2 (104080763): eukaryotic translation initiation factor 4E type 2 [K03259]
* TSC1 (104077738): hamartin isoform X1 [K07206]
* TSC2 (104069209): LOW QUALITY PROTEIN: tuberin [K07207]
* RHEB (104084230): GTP-binding protein Rheb [K07208]
* SHC3 (104083819): SHC-transforming protein 3 [K17448]
* SHC4 (104082118): LOW QUALITY PROTEIN: SHC-transforming protein 4 [K17449]
* GRB2 (104075607): growth factor receptor-bound protein 2 isoform X1 [K04364]
* SOS1 (104073255): son of sevenless homolog 1 [K03099]
* SOS2 (104074227): LOW QUALITY PROTEIN: son of sevenless homolog 2 [K03099]
* 104073353: GTPase HRas [K02833]
* 104071114: GTPase KRas [K07827]
* NRAS (104071347): GTPase NRas [K07828]
* BRAF (104070516): serine/threonine-protein kinase B-raf isoform X1 [K04365; EC 2.7.11.1]
* RAF1 (104082216): RAF proto-oncogene serine/threonine-protein kinase isoform X1 [K04366; EC 2.7.11.1]
* MAP2K1 (104081857): dual specificity mitogen-activated protein kinase kinase 1 [K04368; EC 2.7.12.2]
* MAP2K2 (104074202): dual specificity mitogen-activated protein kinase kinase 2 [K04369; EC 2.7.12.2]
* 104077072: mitogen-activated protein kinase 1 [K04371; EC 2.7.11.24]
* MKNK1 (104072841): MAP kinase-interacting serine/threonine-protein kinase 1 [K04372; EC 2.7.11.1]
* SOCS1 (104072302): suppressor of cytokine signaling 1 [K04694]
* SOCS2 (104072271): suppressor of cytokine signaling 2 [K04695]
* SOCS4 (104081754): suppressor of cytokine signaling 4 [K04697]
* PTPN1 (104070820): tyrosine-protein phosphatase non-receptor type 1 [K05696; EC 3.1.3.48]
* PTPRF (104080198): receptor-type tyrosine-protein phosphatase F [K05695; EC 3.1.3.48]
* MAPK8 (104075665): mitogen-activated protein kinase 8 [K04440; EC 2.7.11.24]
* MAPK9 (104080968): mitogen-activated protein kinase 9 isoform X1 [K04440; EC 2.7.11.24]
* 104069132: inhibitor of nuclear factor kappa-B kinase subunit beta-like [K07209; EC 2.7.11.10]
